Peptidoglycan biosynthesis in Propionibacterium cyclohexanicum

Class: Cell wall biogenesis. Proteins placed by automatic annotation (unreviewed entries).

Member: D-alanine--D-alanine ligase (EC 6.3.2.4). Genes: ddl (SAMN05443377_10490, A0A1H9QTV9)
  2 D-alanine + ATP = D-alanyl-D-alanine + ADP + phosphate + H(+) [RHEA:11224]
Member: UDP-N-acetylmuramate dehydrogenase (EC 1.3.1.98). Genes: murB (SAMN05443377_12044, A0A1H9TAK3)
  UDP-N-acetyl-alpha-D-muramate + NADP(+) = UDP-N-acetyl-3-O-(1-carboxyvinyl)-alpha-D-glucosamine + NADPH + H(+) [RHEA:12248]
Member: glutamate racemase (EC 5.1.1.3). Genes: murI (SAMN05443377_10340, A0A1H9QD54)
  L-glutamate = D-glutamate [RHEA:12813]
Member: UDP-N-acetylmuramoyl-L-alanine--D-glutamate ligase (EC 6.3.2.9). Genes: murD (SAMN05443377_10185, A0A1H9PJ30)
  UDP-N-acetyl-alpha-D-muramoyl-L-alanine + D-glutamate + ATP = UDP-N-acetyl-alpha-D-muramoyl-L-alanyl-D-glutamate + ADP + phosphate + H(+) [RHEA:16429]
Member: UDP-N-acetylmuramate--L-alanine ligase (EC 6.3.2.8). Genes: murC (SAMN05443377_10188, A0A1H9PJ80)
  UDP-N-acetyl-alpha-D-muramate + L-alanine + ATP = UDP-N-acetyl-alpha-D-muramoyl-L-alanine + ADP + phosphate + H(+) [RHEA:23372]
Member: UDP-N-acetylmuramoyl-L-alanyl-D-glutamate--2,6-diaminopimelate ligase (EC 6.3.2.13). Genes: murE (SAMN05443377_10182, A0A1H9PJ63)
  UDP-N-acetyl-alpha-D-muramoyl-L-alanyl-D-glutamate + meso-2,6-diaminopimelate + ATP = UDP-N-acetyl-alpha-D-muramoyl-L-alanyl-gamma-D-glutamyl-meso-2,6-diaminopimelate + ADP + phosphate + H(+) [RHEA:23676]
Member: UDP-N-acetylmuramoyl-tripeptide--D-alanyl-D-alanine ligase (EC 6.3.2.10). Genes: murF (SAMN05443377_10183, A0A1H9PJA9)
  D-alanyl-D-alanine + UDP-N-acetyl-alpha-D-muramoyl-L-alanyl-gamma-D-glutamyl-meso-2,6-diaminopimelate + ATP = UDP-N-acetyl-alpha-D-muramoyl-L-alanyl-gamma-D-glutamyl-meso-2,6-diaminopimeloyl-D-alanyl-D-alanine + ADP + phosphate + H(+) [RHEA:28374]
Member: phospho-N-acetylmuramoyl-pentapeptide-transferase (EC 2.7.8.13). Genes: mraY (SAMN05443377_10184, A0A1H9PJI1)
  UDP-N-acetyl-alpha-D-muramoyl-L-alanyl-gamma-D-glutamyl-meso-2,6-diaminopimeloyl-D-alanyl-D-alanine + di-trans,octa-cis-undecaprenyl phosphate = di-trans,octa-cis-undecaprenyl diphospho-N-acetyl-alpha-D-muramoyl-L-alanyl-D-glutamyl-meso-2,6-diaminopimeloyl-D-alanyl-D-alanine + UMP [RHEA:28386]
Member: undecaprenyldiphospho-muramoylpentapeptide beta-N-acetylglucosaminyltransferase (EC 2.4.1.227). Genes: murG (SAMN05443377_10187, A0A1H9PJS6)
  di-trans,octa-cis-undecaprenyl diphospho-N-acetyl-alpha-D-muramoyl-L-alanyl-D-glutamyl-meso-2,6-diaminopimeloyl-D-alanyl-D-alanine + UDP-N-acetyl-alpha-D-glucosamine = di-trans,octa-cis-undecaprenyl diphospho-[N-acetyl-alpha-D-glucosaminyl-(1->4)]-N-acetyl-alpha-D-muramoyl-L-alanyl-D-glutamyl-meso-2,6-diaminopimeloyl-D-alanyl-D-alanine + UDP + H(+) [RHEA:31227]
Member: lipid II isoglutaminyl synthase (glutamine-hydrolyzing) (EC 6.3.5.13); glutaminase (EC 3.5.1.2). Genes: gatD (SAMN05443377_1038, A0A1H9QBU9)
  beta-D-GlcNAc-(1->4)-Mur2Ac(oyl-L-Ala-gamma-D-Glu-L-Lys-D-Ala-D-Ala)-di-trans,octa-cis-undecaprenyl diphosphate + L-glutamine + ATP + H2O = beta-D-GlcNAc-(1->4)-Mur2Ac(oyl-L-Ala-D-isoglutaminyl-L-Lys-D-Ala-D-Ala)-di-trans,octa-cis-undecaprenyl diphosphate + L-glutamate + ADP + phosphate + H(+) [RHEA:57928]
  L-glutamine + H2O = L-glutamate + NH4(+) [RHEA:15889]
Member: lipid II isoglutaminyl synthase (glutamine-hydrolyzing) (EC 6.3.5.13). Genes: murT (SAMN05443377_1037, A0A1H9QBQ6)
  beta-D-GlcNAc-(1->4)-Mur2Ac(oyl-L-Ala-gamma-D-Glu-L-Lys-D-Ala-D-Ala)-di-trans,octa-cis-undecaprenyl diphosphate + L-glutamine + ATP + H2O = beta-D-GlcNAc-(1->4)-Mur2Ac(oyl-L-Ala-D-isoglutaminyl-L-Lys-D-Ala-D-Ala)-di-trans,octa-cis-undecaprenyl diphosphate + L-glutamate + ADP + phosphate + H(+) [RHEA:57928]
  beta-D-GlcNAc-(1->4)-Mur2Ac(oyl-L-Ala-gamma-D-O-P-Glu-L-Lys-D-Ala-D-Ala)-di-trans,octa-cis-undecaprenyl diphosphate + NH4(+) = beta-D-GlcNAc-(1->4)-Mur2Ac(oyl-L-Ala-D-isoglutaminyl-L-Lys-D-Ala-D-Ala)-di-trans,octa-cis-undecaprenyl diphosphate + phosphate + H(+) [RHEA:57932]
  beta-D-GlcNAc-(1->4)-Mur2Ac(oyl-L-Ala-gamma-D-Glu-L-Lys-D-Ala-D-Ala)-di-trans,octa-cis-undecaprenyl diphosphate + ATP = beta-D-GlcNAc-(1->4)-Mur2Ac(oyl-L-Ala-gamma-D-O-P-Glu-L-Lys-D-Ala-D-Ala)-di-trans,octa-cis-undecaprenyl diphosphate + ADP [RHEA:59488]
Other members. Genes: SAMN05443377_10882 (A0A1H9RPL5), SAMN05443377_10920 (A0A1H9RTX3)
